# External stimuli response > pathogen > defense mechanisms > WRKY33-dependent plant immunity

Organism: Populus trichocarpa
Source: MapMan bin assignment (PLAZA 5.0)

External stimuli response > pathogen > defense mechanisms > WRKY33-dependent plant immunity > transcription factor (WRKY33) (4):
- LOC18100011 (WRKY transcription factor WRKY24)
- LOC7460408 (probable WRKY transcription factor 33)
- LOC7464719 (probable WRKY transcription factor 25)
- LOC7498148 (WRKY transcription factor WRKY24-like)

External stimuli response > pathogen > defense mechanisms > WRKY33-dependent plant immunity > WRKY33-activating protein (SIB) (8):
- LOC127905054 (uncharacterized LOC127905054)
- LOC127905314 (uncharacterized LOC127905314)
- LOC7464100 (sigma factor binding protein 1, chloroplastic)
- Potri.006G038900
- Potri.013G043800
- Potri.016G093900
- Potri.019G013300
- Potri.019G013750

Identifier: 26.9.3.3
Parent bin: External stimuli response > pathogen > defense mechanisms
Child terms with annotated genes: External stimuli response > pathogen > defense mechanisms > WRKY33-dependent plant immunity > transcription factor (WRKY33) (4); External stimuli response > pathogen > defense mechanisms > WRKY33-dependent plant immunity > WRKY33-activating protein (SIB) (8)
